# alpha-Linolenic acid metabolism - Vreelandella sulfidaeris
KEGG pathway hsr00592
Organism: Vreelandella sulfidaeris (Prokaryotes > Bacteria > other Gammaproteobacteria > Vreelandella)
Derived from the reference map by orthology, which does not show that the pathway is active here.
Class: Metabolism > Lipid metabolism

Reactions
* 3-Oxo-OPC8-CoA => OPC6-CoA. OPC6-CoA + Acetyl-CoA <=> CoA + 3-Oxo-OPC8-CoA (R07891, EC 2.3.1.16). Catalysed by acetyl-CoA acyltransferase: fadA (HSBAA_40530).
* 3-Oxo-OPC6-CoA => OPC4-CoA. OPC4-CoA + Acetyl-CoA <=> CoA + 3-Oxo-OPC6-CoA (R07895, EC 2.3.1.16). Catalysed by acetyl-CoA acyltransferase: fadA.
* 3-Oxo-OPC4-CoA => (+)-7-Isojasmonic acid CoA. (+)-7-Isojasmonic acid CoA + Acetyl-CoA <=> CoA + 3-Oxo-OPC4-CoA (R07899, EC 2.3.1.16). Catalysed by acetyl-CoA acyltransferase: fadA.
* Phosphatidylcholine => (9Z,12Z,15Z)-Octadecatrienoic acid. Phosphatidylcholine + H2O <=> 1-Acyl-sn-glycero-3-phosphocholine + (9Z,12Z,15Z)-Octadecatrienoic acid (R07859, EC 3.1.1.4). Catalysed by phospholipase A1/A2: HSBAA_42730.
* Phosphatidylcholine => (9Z,12Z,15Z)-Octadecatrienoic acid. Phosphatidylcholine + H2O <=> 2-Acyl-sn-glycero-3-phosphocholine + (9Z,12Z,15Z)-Octadecatrienoic acid (R07860, EC 3.1.1.32). Catalysed by phospholipase A1/A2: HSBAA_42730.
